Organism: Schistosoma curassoni. Proteins placed by automatic annotation (unreviewed entries).

Other members. Genes: SCUD_LOCUS7815 (A0A183JYK9)

Pathway: protein neddylation (protein modification) in Schistosoma curassoni.
